Organism: Raoultella planticola ATCC 33531
Category: Metabolite Pathway / Metabolic
Propagated by homology from SMP0000993

Compounds and other labels in the diagram
2-Aminomalonate semialdehyde; 3-Phosphoglyceric acid; Acetic acid; Acetyl-CoA; Coenzyme A; DL-O-Phosphoserine; Hydrogen Ion; Hydrogen sulfide; L-Cysteine; L-Glutamic acid; L-Serine; NAD; NADH; NADP; NADPH; O-Acetylserine; Oxoglutaric acid; Phosphate; Phosphohydroxypyruvic acid; Water

Description
The pathway starts with a 3-phosphoglyceric acid interacting with an NAD driven D-3-phosphoglycerate dehydrogenase / α-ketoglutarate reductase resulting in an NADH, a hydrogen ion and a phosphohydroxypyruvic acid. This compound then interacts with an L-glutamic acid through a 3-phosphoserine aminotransferase / phosphohydroxythreonine aminotransferase resulting in a oxoglutaric acid and a DL-D-phosphoserine. The latter compound then interacts with a water molecule through a phosphoserine phosphatase resulting in a phosphate and an L-serine. The L-serine interacts with an acetyl-coa through a serine acetyltransferase resulting in a release of a Coenzyme A and a O-Acetylserine. The O-acetylserine then interacts with a hydrogen sulfide through a O-acetylserine sulfhydrylase A resulting in an acetic acid, a hydrogen ion and an L-cysteine

Pathway: Secondary Metabolites: Cysteine Biosynthesis from Serine (SMP0645308)